Tryptophan metabolism in Methanocaldococcus sp. (strain FS406-22)
Subsystem of Path2Models BMID000000140865, a genome-scale metabolic model of Methanocaldococcus sp. (strain FS406-22). It holds 1 reaction and 1 gene.
The model assigns no subsystems; reactions are grouped by the KEGG pathway of their KEGG reaction, so a group may be only a fragment of its pathway. Arrows are two-way because the pipeline did not curate directions.

1. Acetyl-CoA:acetyl-CoA C-acetyltransferase, EC 2.3.1.16, 2.3.1.9
   CoA + acetoacetyl-CoA(4-) <-> 2 acetyl-CoA(4-)  (intracellular)
   Genes: MFS40622_RS03695 [MFS40622_0741]